Organism: Triticum aestivum
Source: MapMan bin assignment (PLAZA 5.0)

Genes assigned to this bin (3):
- LOC101290615 (novel plant SNARE 11)
- LOC123156394 (novel plant SNARE 11)
- LOC123164158 (novel plant SNARE 11)

MapMan bin: Cell cycle organisation > cytokinesis > cell-plate formation > SNARE cell-plate vesicle fusion complex > Qb-SNARE component NPSN11
Identifier: 13.4.2.3.2
Parent bin: Cell cycle organisation > cytokinesis > cell-plate formation > SNARE cell-plate vesicle fusion complex
